Pyruvate metabolism in Staphylococcus roterodami
Subsystem of 2699836.3 (emmamglass/ProbioticsAndWomensHealth), a genome-scale metabolic model of Staphylococcus roterodami. It holds 13 reactions and 25 genes.
The model file names no subsystems; reactions are grouped by the subsystem or pathway that their identifiers have in BiGG, VMH, KEGG or MetaCyc, so a group may be only a fragment of its pathway.
Gene identifiers with a prefix, such as suh:SAMSHR1132_21930, appear to be sequence matches in KEGG and can belong to other species.

- L-Malate + FAD ⇌ Oxaloacetate + FADH2 in the cytosol. (S)-Malate:(acceptor) oxidoreductase (EC 1.1.5.4), encoded by suh:SAMSHR1132_21930 or suh:SAMSHR1132_24220.
- (R)-S-Lactoylglutathione ⇌ GSH + 2-Oxopropanal in the cytosol. (R)-S-Lactoylglutathione methylglyoxal-lyase (isomerizing) (EC 4.4.1.5), encoded by sam:MW1463 or mcht:MCHIJ_28720 or cohn:KCTCHS21_57290.
- H2O + (R)-S-Lactoylglutathione ⇌ GSH + H+ + D-Lactate in the cytosol. Glyoxalase Ii (EC 3.1.2.6), encoded by sha:SH1371 or sau:SA1375 or tni:TVNIR_1685 or fsi:Flexsi_0903 or phx:KGNDJEFE_00345 or myg:ASO20_01050 or pus:CKA81_10590.
- NAD + D-Lactate ⇌ NADH + Pyruvate + H+ in the cytosol. D-Lactate Dehydrogenase (EC 1.1.1.28), encoded by sac:SACOL2535 or suh:SAMSHR1132_23800.
- O2 + Phosphate + Pyruvate + H+ → Acetylphosphate + CO2 + H2O2 in the cytosol. Pyruvate:oxygen 2-oxidoreductase (phosphorylating) (EC 1.2.3.3), encoded by sam:MW2460.
- H2O + Acetylphosphate → Phosphate + Acetate + H+ in the cytosol. Acylphosphatase (EC 3.6.1.7), encoded by suh:SAMSHR1132_12450.
- ATP + Acetate → Acetyl adenylate + PPi in the cytosol. ATP:acetate adenylyltransferase (EC 6.2.1.1), encoded by suh:SAMSHR1132_15830 or suh:SAMSHR1132_24240 or lok:Loa_02491.
- CoA + Acetyl adenylate ⇌ AMP + Acetyl-CoA + H+ in the cytosol. Acetyl Adenylate:Coa Acetyltransferase (EC 6.2.1.1), encoded by suh:SAMSHR1132_15830 or suh:SAMSHR1132_24240 or lok:Loa_02491.
- CoA + Pyruvate ⇌ Acetyl-CoA + Formate in the cytosol. Pyruvate Formate Lyase (EC 2.3.1.54), encoded by sau:SA0218.
- Acetyl-CoA + Propionate ⇌ Acetate + Propionyl-CoA in the cytosol. Acetyl-CoA:propanoate CoA-transferase (EC 2.8.3.1), encoded by suh:SAMSHR1132_02000.
- NTP + Pyruvate ⇌ NDP + Phosphoenolpyruvate + H+ in the cytosol. NTP:pyruvate O2-phosphotransferase (EC 2.7.1.40), encoded by suh:SAMSHR1132_15480.
- NAD + L-Malate ⇌ NADH + CO2 + Pyruvate in the cytosol. 'malic' enzyme (EC 1.1.1.38, 1.1.1.39), encoded by suh:SAMSHR1132_15520 or cac:CA_C1589.
- 2-Oxopropanal + H2O → D-Lactate + H+ in the cytosol. (R)-Lactate Hydro-Lyase (EC 4.2.1.130), encoded by suh:SAMSHR1132_04950.

Genes: suh:SAMSHR1132_15830, suh:SAMSHR1132_24240, lok:Loa_02491, suh:SAMSHR1132_21930, suh:SAMSHR1132_24220, sam:MW2460, suh:SAMSHR1132_04950, sam:MW1463, mcht:MCHIJ_28720, cohn:KCTCHS21_57290, sha:SH1371, sau:SA1375, tni:TVNIR_1685, fsi:Flexsi_0903, phx:KGNDJEFE_00345, myg:ASO20_01050, pus:CKA81_10590, suh:SAMSHR1132_15480, suh:SAMSHR1132_12450, sau:SA0218, suh:SAMSHR1132_15520, cac:CA_C1589, sac:SACOL2535, suh:SAMSHR1132_23800, suh:SAMSHR1132_02000